(S)-3-hydroxy-3-methylglutaryl-CoA degradation in Climacteris rufus

Class: Metabolic intermediate metabolism. Proteins placed by automatic annotation (unreviewed entries).

Sub-pathway: acetoacetate from (S)-3-hydroxy-3-methylglutaryl-CoA
Step 1 of 1: hydroxymethylglutaryl-CoA lyase (EC 4.1.3.4). Genes: Hmgcl (CLIRUF_R00766, A0A7K6QAS4)
  (3S)-3-hydroxy-3-methylglutaryl-CoA = acetoacetate + acetyl-CoA [RHEA:24404]
